Sec pathway in Collimonas fungivorans Ter331

Genome GCF_000221045.1 (Betaproteobacteria); 8 of 9 orthologous groups present.

- SecA, Preprotein translocase subunit SecA (COG0653): CFU_RS20465 (WP_014007906.1, 919 aa)
- SecB, Preprotein translocase subunit SecB (COG1952): CFU_RS21135 (WP_014008035.1, 168 aa)
- SecE, Preprotein translocase subunit SecE (COG0690): CFU_RS02045 (WP_014004380.1, 127 aa)
- SecG, Protein translocase subunit SecG (COG1314): CFU_RS08220 (WP_014005576.1, 146 aa)
- SecY, Preprotein translocase subunit SecY (COG0201): CFU_RS02220 (WP_014004413.1, 443 aa)
- Srp, Signal recognition particle GTPase Srp/Ffh (COG0541): CFU_RS20240 (WP_041742543.1, 455 aa)
- FtsY, Signal recognition particle GTPase FtsY (COG0552): CFU_RS02990 (WP_014004573.1, 374 aa)
- YidC, Membrane protein insertase Oxa1/YidC/SpoIIIJ (COG0706): CFU_RS23115 (WP_014008418.1, 553 aa)
Not found in this genome: Oxa1 (COG1422)
